Organism: Pseudomonas agarici. Proteins placed by automatic annotation (unreviewed entries).

Sub-pathway: ppGpp from GDP
Step 1 of 1: guanosine-3',5'-bis(diphosphate) 3'-diphosphatase (EC 3.1.7.2). Genes: AWM79_02595 (A0A0X1SX92)
  guanosine 3',5'-bis(diphosphate) + H2O = GDP + diphosphate + H(+) [RHEA:14253]

Pathway: ppGpp biosynthesis (purine metabolism) in Pseudomonas agarici.
